A KEGG organism pathway
Organism: Cotesia glomerata (Eukaryotes > Animals > Insects > Hymenoptera)
Derived from the reference map by orthology, which does not show that the pathway is active here.
Only part of this genome's gene assignments is listed here.

## Reactions
  Hydrogen selenide => Selenophosphoric acid. ATP + Hydrogen selenide + H2O <=> AMP + Selenophosphoric acid + Orthophosphate (R03595, EC 2.7.9.3). Catalysed by selenide, water dikinase: Sps1 (123263200).
  O-Phosphoseryl-tRNA(Sec) + Selenophosphoric acid => L-Selenocysteinyl-tRNA(Sec). O-Phosphoseryl-tRNA(Sec) + Selenophosphoric acid + H2O <=> L-Selenocysteinyl-tRNA(Sec) + 2 Orthophosphate (R08224, EC 2.9.1.2). Catalysed by O-phospho-L-seryl-tRNASec:L-selenocysteinyl-tRNA synthase: SecS (123266309).
  Selenate => Adenylyl selenate. ATP + Selenate <=> Diphosphate + Adenylyl selenate (R04929, EC 2.7.7.4). Catalysed by 3'-phosphoadenosine 5'-phosphosulfate synthase: Papss (123263522).
  Se-Methyl-L-selenocysteine => Methaneselenol. Se-Methyl-L-selenocysteine + H2O <=> Pyruvate + Ammonia + Methaneselenol (R09366, EC 4.4.1.1). Catalysed by cystathionine gamma-lyase: Cth (123262166).
  L-Selenomethionine => Methaneselenol. L-Selenomethionine + H2O <=> Methaneselenol + Ammonia + 2-Oxobutanoate (R04770, EC 4.4.1.1). Catalysed by cystathionine gamma-lyase: Cth.
  Selenite => Hydrogen selenide. Hydrogen selenide + 3 NADP+ + 3 H2O <=> Selenite + 3 NADPH + 5 H+ (R03596, EC 1.8.1.9). Catalysed by thioredoxin reductase (NADPH): Trxr1 (123264981).
  Methylselenic acid => Methaneselenol. 2 NADPH + 2 H+ + Methylselenic acid <=> 2 NADP+ + 2 H2O + Methaneselenol (R09372, EC 1.8.1.9). Catalysed by thioredoxin reductase (NADPH): Trxr1.

The pathway described above: Selenocompound metabolism - Cotesia glomerata
KEGG pathway cglo00450
Class: Metabolism > Metabolism of other amino acids
